RNA biosynthesis > RNA polymerase II-dependent transcription > transcription elongation > PAF1C transcription initiation and elongation complex > component VIP3/SKI8
Lupinus albus, MapMan bin assignment (PLAZA 5.0)

Identifier: 15.3.5.1.6
Parent bin: RNA biosynthesis > RNA polymerase II-dependent transcription > transcription elongation > PAF1C transcription initiation and elongation complex

Genes assigned to this bin (1):
- Lalb_Chr07g0181001
